AGORA2 Eubacterium infirmum F0142: Vitamin B6 metabolism
Organism: Eubacterium infirmum F0142
4 reactions and 3 genes.

reaction | equation | compartment | EC | gene rule | PMID
E4PD: Erythrose 4-phosphate dehydrogenase | D-Erythrose 4-phosphate + Water + Nicotinamide adenine dinucleotide ⇌ 4-Phospho-D-erythronate + 2 proton + Nicotinamide adenine dinucleotide - reduced | cytosol | 1.2.1.72 | HMPREF0380_RS05245 | -
PLPS: Pyridoxine biosynthesis glutamine amidotransferase | Glyceraldehyde 3-phosphate + L-glutamine + D-ribulose 5-phosphate(2-) → L-glutamate + 3 Water + proton + hydrogenphosphate + Pyridoxal 5-phosphate | cytosol | 2.4.2.- | - | -
OHPBAT: O-Phospho-4-hydroxy-L-threonine:2-oxoglutarate aminotransferase | L-glutamate + 2-Oxo-3-hydroxy-4-phosphobutanoate ⇌ 2-Oxoglutarate + O-Phospho-4-hydroxy-L-threonine | cytosol | 2.6.1.52 | HMPREF0380_RS03275 | -
4HTHRS: 4-Hydroxy-L-threonine synthase | Water + O-Phospho-4-hydroxy-L-threonine → 4-Hydroxy-L-threonine + hydrogenphosphate | cytosol | 4.2.3.1 | HMPREF0380_RS04625 | -